Isoquinoline alkaloid biosynthesis in Psychrobacter cryohalolentis (strain K5)
Subsystem of Path2Models BMID000000141879, a genome-scale metabolic model of Psychrobacter cryohalolentis (strain K5). It holds 3 reactions and 6 genes.
The model assigns no subsystems; reactions are grouped by the KEGG pathway of their KEGG reaction, so a group may be only a fragment of its pathway. Arrows are two-way because the pipeline did not curate directions.

reaction | equation | compartment | EC | gene rule | PMID
MNXR222_i: 4-(2-Aminoethyl)-1,2-benzenediol:oxygen oxidoreductase(deaminating)(flavin-containing) | H2O + dopamine + dioxygen <=> 3,4-dihydroxyphenylacetaldehyde + NH4(+) + hydrogen peroxide | intracellular | 1.4.3.21, 1.4.3.4, 1.4.3.6, 1.4.9.2 | PCRYO_RS05815 [Pcryo_1131] | -
MNXR14134_i: L-Tyrosine:oxygen oxidoreductase (deaminating) | H(+) + H2O + dioxygen + L-tyrosine zwitterion <=> H(+) + NH4(+) + 3-(4-hydroxyphenyl)pyruvate + hydrogen peroxide | intracellular | 1.4.3.2 | PCRYO_RS03840 [Pcryo_0738] or hisC [Pcryo_1205] or PCRYO_RS07930 [Pcryo_1557] or hisC [Pcryo_2191] | -
MNXR32524_i: L-tyrosine:2-oxoglutarate aminotransferase | 2-oxoglutarate + L-tyrosine zwitterion <=> 3-(4-hydroxyphenyl)pyruvate + L-glutamate | intracellular | 2.6.1.1, 2.6.1.5, 2.6.1.57, 2.6.1.9 | PCRYO_RS03840 [Pcryo_0738] or hisC [Pcryo_1205] or hisC [Pcryo_2191] or PCRYO_RS07930 [Pcryo_1557] or MetaCyc_GHE9_716_MONOMER or MetaCyc_GHE9_1589_MONOMER | -